# Protein homeostasis > proteolysis > cysteine-type peptidase activities

Organism: Ceratophyllum demersum
Source: MapMan bin assignment (PLAZA 5.0)

Protein homeostasis > proteolysis > cysteine-type peptidase activities > C1-class protease (Papain) (14):
- CDE06G2324
- CDE02G0794
- CDE04G1265
- CDE12G0641
- CDE07G0696
- CDE02G2811
- CDE05G0438
- CDE07G1128
- CDE09G0173
- CDE04G2977
- CDE01G0691
- CDE04G1734
- CDE02G0783
- CDE06G0692

Protein homeostasis > proteolysis > cysteine-type peptidase activities > C2-class calcium-activated protease (Phytocalpain) (2):
CDE02G0627, CDE02G1358

Protein homeostasis > proteolysis > cysteine-type peptidase activities > C13-class asparaginyl endopeptidase (Legumain) (6):
- CDE04G1402
- CDE12G0882
- CDE05G0992
- CDE12G0604
- CDE05G1071
- CDE06G2651

Protein homeostasis > proteolysis > cysteine-type peptidase activities > C15-class pyrrolidone-carboxylate peptidase (3):
CDE06G0817, CDE06G1091, CDE07G1530

Protein homeostasis > proteolysis > cysteine-type peptidase activities > C26-class gamma-glutamyl peptidase (6):
CDE02G0668 CDE02G0184 CDE02G4565 CDE05G1747 CDE02G0246 CDE04G0547

Protein homeostasis > proteolysis > cysteine-type peptidase activities > C50-class protease separase (AESP) (1):
- CDE09G0711

Protein homeostasis > proteolysis > cysteine-type peptidase activities > C97-class peptidase (PPPDE) (12):
CDE01G0173, CDE02G0060, CDE02G1098, CDE02G2283, CDE04G0046, CDE04G0455, CDE04G0463, CDE05G0908, CDE06G0575, CDE07G1341, CDE07G1722, CDE09G0978

Identifier: 19.4.1
Parent bin: Protein homeostasis > proteolysis
Child terms with annotated genes: Protein homeostasis > proteolysis > cysteine-type peptidase activities > C1-class protease (Papain) (14); Protein homeostasis > proteolysis > cysteine-type peptidase activities > C2-class calcium-activated protease (Phytocalpain) (2); Protein homeostasis > proteolysis > cysteine-type peptidase activities > C13-class asparaginyl endopeptidase (Legumain) (6); Protein homeostasis > proteolysis > cysteine-type peptidase activities > C15-class pyrrolidone-carboxylate peptidase (3); Protein homeostasis > proteolysis > cysteine-type peptidase activities > C26-class gamma-glutamyl peptidase (6); Protein homeostasis > proteolysis > cysteine-type peptidase activities > C50-class protease separase (AESP) (1); Protein homeostasis > proteolysis > cysteine-type peptidase activities > C97-class peptidase (PPPDE) (12)
